# Arginine and proline metabolism - Acidocella sp. MX-AZ03
KEGG pathway acim00330
Organism: Acidocella sp. MX-AZ03 (Prokaryotes > Bacteria > Alphaproteobacteria > Acidocella)
Genes are placed on KEGG's reference pathway by orthology. The organism may not use every step.
Class: Metabolism > Amino acid metabolism

Polyamine biosynthesis, arginine => agmatine => putrescine => spermidine (module M00133, partly present)
Step 1: L-Arginine => Agmatine. L-Arginine <=> Agmatine + CO2 (R00566, EC 4.1.1.19). Catalysed by arginine decarboxylase: GT370_15710.
Step 2: Agmatine => Putrescine. Reaction R01157. No gene is listed for this step.
Step 3: New starting compound: S-Adenosyl-L-methionine => S-Adenosylmethioninamine. S-Adenosyl-L-methionine + H+ <=> S-Adenosylmethioninamine + CO2 (R00178, EC 4.1.1.50). Catalysed by S-adenosylmethionine decarboxylase: speD (GT370_02765).
Step 4: S-Adenosylmethioninamine + Putrescine => Spermidine. S-Adenosylmethioninamine + Putrescine <=> 5'-Methylthioadenosine + Spermidine (R01920, EC 2.5.1.16). Catalysed by spermidine synthase: speE (GT370_02770).

GABA biosynthesis, eukaryotes, putrescine => GABA (module M00135, partly present)
Step 1: Putrescine => N-Acetylputrescine. Reaction R01156. No gene is listed for this step.
Step 2: N-Acetylputrescine => N4-Acetylaminobutanal. N-Acetylputrescine + H2O + Oxygen <=> N4-Acetylaminobutanal + Ammonia + Hydrogen peroxide (R04025, EC 1.4.3.4). Catalysed by monoamine oxidase: GT370_12700.
Step 3: N4-Acetylaminobutanal => 4-Acetamidobutanoate. N4-Acetylaminobutanal + NAD+ + H2O <=> 4-Acetamidobutanoate + NADH + H+ (R05050, EC 1.2.1.3). Catalysed by aldehyde dehydrogenase (NAD+): GT370_10775, GT370_20390.
Step 4: 4-Acetamidobutanoate => 4-Aminobutanoate. Reaction R01987. No gene is listed for this step.

Proline biosynthesis, glutamate => proline (module M00015, partly present)
Step 1: L-Glutamate => L-Glutamyl 5-phosphate. ATP + L-Glutamate <=> ADP + L-Glutamyl 5-phosphate (R00239, EC 2.7.2.11). Catalysed by glutamate 5-kinase: proB (GT370_14525).
Step 2: L-Glutamyl 5-phosphate => L-Glutamate 5-semialdehyde. L-Glutamate 5-semialdehyde + Orthophosphate + NADP+ <=> L-Glutamyl 5-phosphate + NADPH + H+ (R03313, EC 1.2.1.41). Catalysed by glutamate-5-semialdehyde dehydrogenase: GT370_06790.
Step 3: L-Glutamate 5-semialdehyde <=> (S)-1-Pyrroline-5-carboxylate. L-Glutamate 5-semialdehyde <=> (S)-1-Pyrroline-5-carboxylate + H2O (R03314). Non-enzymatic.
Step 4: (S)-1-Pyrroline-5-carboxylate <=> L-Proline. Reaction R01251. No gene is listed for this step.

Further reactions
L-Ornithine => Putrescine. L-Ornithine <=> Putrescine + CO2 (R00670, EC 4.1.1.17). Catalysed by ornithine decarboxylase: GT370_17895.
4-Guanidinobutanamide => 4-Guanidinobutanoate. 4-Guanidinobutanamide + H2O <=> 4-Guanidinobutanoate + Ammonia (R03180, EC 3.5.1.4). Catalysed by amidase: GT370_19060.
Agmatine => N-Carbamoylputrescine. Agmatine + H2O <=> N-Carbamoylputrescine + Ammonia (R01416, EC 3.5.3.12). Catalysed by agmatine deiminase: aguA (GT370_16200).
4-Aminobutyraldehyde => 4-Aminobutanoate. 4-Aminobutyraldehyde + NADP+ + H2O <=> 4-Aminobutanoate + NADPH + H+ (R01986, EC 1.2.1.3). Catalysed by aldehyde dehydrogenase (NAD+): GT370_10775, GT370_20390.
4-Aminobutyraldehyde => 4-Aminobutanoate. 4-Aminobutyraldehyde + NAD+ + H2O <=> 4-Aminobutanoate + NADH + H+ (R02549, EC 1.2.1.3). Catalysed by aldehyde dehydrogenase (NAD+): GT370_10775, GT370_20390.
Putrescine => 4-Aminobutyraldehyde. Putrescine + Pyruvate <=> 4-Aminobutyraldehyde + L-Alanine (R08714, EC 2.6.1.113). Catalysed by putrescine---pyruvate transaminase: GT370_16215.
Creatinine <=> Creatine. Creatinine + H2O <=> Creatine (R01884, EC 3.5.2.10). Catalysed by creatinine amidohydrolase: GT370_14805.
L-erythro-4-Hydroxyglutamate => (4R)-4-Hydroxy-2-oxoglutarate. L-erythro-4-Hydroxyglutamate + 2-Oxoglutarate <=> (4R)-4-Hydroxy-2-oxoglutarate + L-Glutamate (R05052, EC 2.6.1.1). Catalysed by aspartate aminotransferase: GT370_09385.
Peptide => L-Proline. Peptide + H2O <=> L-Proline + Peptide (R00135, EC 3.4.11.5). Catalysed by proline iminopeptidase: GT370_11870.
